5-phospho-alpha-D-ribose 1-diphosphate biosynthesis in Weissella thailandensis

Class: Metabolic intermediate biosynthesis. Proteins placed by automatic annotation (unreviewed entries).

Sub-pathway: 5-phospho-alpha-D-ribose 1-diphosphate from D-ribose 5-phosphate (route I)
Step 1 of 1: ribose-phosphate diphosphokinase (EC 2.7.6.1). Genes: prs (FOL01_0277, A0A1L6R9B4)
  D-ribose 5-phosphate + ATP = 5-phospho-alpha-D-ribose 1-diphosphate + AMP + H(+) [RHEA:15609]
